A KEGG organism pathway
Organism: Desulfuromonas versatilis (Prokaryotes > Bacteria > Thermodesulfobacteriota > Desulfuromonas)
Projected from a reference pathway through KEGG orthologs, so not all of it need apply to this organism.

Reaction sequence 1 (genes listed for only part of it):
1) L-Glutamate => 4-Aminobutanoate. L-Glutamate <=> 4-Aminobutanoate + CO2 (R00261, EC 4.1.1.15). Catalysed by glutamate decarboxylase: DESUT3_12960.
2) 4-Aminobutanoate <=> Succinate semialdehyde. 4-Aminobutanoate + 2-Oxoglutarate <=> Succinate semialdehyde + L-Glutamate (R01648, EC 2.6.1.19). Catalysed by 4-aminobutyrate aminotransferase / (S)-3-amino-2-methylpropionate transaminase / 5-aminovalerate transaminase: gabT (DESUT3_13310).
3) Succinate semialdehyde => Succinate. Reaction R00713 or R00714. No gene is listed for this step.

Further reactions:
* L-Glutamate <=> Ammonia + 2-Oxoglutarate. L-Glutamate + NAD+ + H2O <=> 2-Oxoglutarate + Ammonia + NADH + H+ (R00243, EC 1.4.1.2, 1.4.1.3). Catalysed by glutamate dehydrogenase (NAD(P)+): DESUT3_24850; glutamate dehydrogenase: DESUT3_14830, DESUT3_23990.
* L-Glutamate <=> Ammonia + 2-Oxoglutarate. L-Glutamate + NADP+ + H2O <=> 2-Oxoglutarate + Ammonia + NADPH + H+ (R00248, EC 1.4.1.13, 1.4.1.3, 1.4.1.4). Catalysed by glutamate dehydrogenase (NAD(P)+): DESUT3_24850; glutamate dehydrogenase (NADP+): gdhA (DESUT3_06340); glutamate synthase (NADPH) large chain: DESUT3_06910, gltB (DESUT3_13800); glutamate synthase (NADPH) small chain: DESUT3_13790, nfnA (DESUT3_15260), DESUT3_32200.
* L-Glutamine + 2-Oxoglutarate => L-Glutamate. 2 L-Glutamate + NADP+ <=> L-Glutamine + 2-Oxoglutarate + NADPH + H+ (R00114, EC 1.4.1.13). Catalysed by glutamate synthase (NADPH) large chain: DESUT3_06910, gltB; glutamate synthase (NADPH) small chain: DESUT3_13790, nfnA, DESUT3_32200.
* L-Glutamate => L-Glutamine. ATP + L-Glutamate + Ammonia <=> ADP + Orthophosphate + L-Glutamine (R00253, EC 6.3.1.2). Catalysed by glutamine synthetase: glnA (DESUT3_18650).
* L-Glutamine => Ammonia + L-Glutamate. L-Glutamine + H2O <=> L-Glutamate + Ammonia (R00256, EC 3.5.1.2, 6.3.5.5). Catalysed by glutaminase: glsA (DESUT3_16150); carbamoyl-phosphate synthase large subunit: carB (DESUT3_20660), DESUT3_28800; carbamoyl-phosphate synthase small subunit: carA (DESUT3_20650); phosphoribosylformylglycinamidine synthase subunit PurQ / glutaminase: purQ (DESUT3_19340).
* L-Glutamine => Carbamoyl phosphate. 2 ATP + L-Glutamine + HCO3- + H2O <=> 2 ADP + Orthophosphate + L-Glutamate + Carbamoyl phosphate (R00575, EC 6.3.5.5). Catalysed by carbamoyl-phosphate synthase large subunit: carB, DESUT3_28800; carbamoyl-phosphate synthase small subunit: carA.
* L-Glutamine => D-Glucosamine 6-phosphate. L-Glutamine + D-Fructose 6-phosphate <=> L-Glutamate + D-Glucosamine 6-phosphate (R00768, EC 2.6.1.16). Catalysed by glutamine---fructose-6-phosphate transaminase (isomerizing): glmS (DESUT3_37960).
* L-Glutamine => 5-Phosphoribosylamine. 5-Phosphoribosylamine + Diphosphate + L-Glutamate <=> L-Glutamine + 5-Phospho-alpha-D-ribose 1-diphosphate + H2O (R01072, EC 2.4.2.14). Catalysed by amidophosphoribosyltransferase: purF (DESUT3_19350).
* (S)-1-Pyrroline-5-carboxylate <=> L-Glutamate. (S)-1-Pyrroline-5-carboxylate + NAD+ + 2 H2O <=> L-Glutamate + NADH + H+ (R00707, EC 1.2.1.88). Catalysed by 1-pyrroline-5-carboxylate dehydrogenase: pruA (DESUT3_34540).
* (S)-1-Pyrroline-5-carboxylate <=> L-Glutamate. (S)-1-Pyrroline-5-carboxylate + NADP+ + 2 H2O <=> L-Glutamate + NADPH + H+ (R00708, EC 1.2.1.88). Catalysed by 1-pyrroline-5-carboxylate dehydrogenase: pruA.
* Pyruvate => L-Alanine. L-Alanine + NAD+ + H2O <=> Pyruvate + Ammonia + NADH + H+ (R00396, EC 1.4.1.1). Catalysed by alanine dehydrogenase: DESUT3_34120, ald (DESUT3_33390).
* L-Aspartate <=> Oxaloacetate. L-Aspartate + 2-Oxoglutarate <=> Oxaloacetate + L-Glutamate (R00355, EC 2.6.1.1). Catalysed by aspartate aminotransferase: DESUT3_24950.
* L-Aspartate => Oxaloacetate. L-Aspartate + H2O + Oxygen <=> Oxaloacetate + Ammonia + Hydrogen peroxide (R00357, EC 1.4.3.16). Catalysed by L-aspartate oxidase: nadB (DESUT3_19390).
* L-Asparagine => L-Aspartate. L-Asparagine + H2O <=> L-Aspartate + Ammonia (R00485, EC 3.5.1.1). Catalysed by L-asparaginase: aspG (DESUT3_06990).
* L-Aspartate <=> L-Asparagine. ATP + L-Aspartate + L-Glutamine + H2O <=> AMP + Diphosphate + L-Asparagine + L-Glutamate (R00578, EC 6.3.5.4). Catalysed by asparagine synthase (glutamine-hydrolysing): DESUT3_28630.
* L-Aspartate => N6-(1,2-Dicarboxyethyl)-AMP. GTP + IMP + L-Aspartate <=> GDP + Orthophosphate + N6-(1,2-Dicarboxyethyl)-AMP (R01135, EC 6.3.4.4). Catalysed by adenylosuccinate synthase: purA (DESUT3_04590).
* N6-(1,2-Dicarboxyethyl)-AMP => Fumarate. N6-(1,2-Dicarboxyethyl)-AMP <=> Fumarate + AMP (R01083, EC 4.3.2.2). Catalysed by adenylosuccinate lyase: DESUT3_00450.
* L-Aspartate => N-Carbamoyl-L-aspartate. Carbamoyl phosphate + L-Aspartate <=> Orthophosphate + N-Carbamoyl-L-aspartate (R01397, EC 2.1.3.2). Catalysed by aspartate carbamoyltransferase catalytic subunit: pyrB (DESUT3_20630).
* L-Aspartate => N-(L-Arginino)succinate. ATP + L-Citrulline + L-Aspartate <=> AMP + Diphosphate + N-(L-Arginino)succinate (R01954, EC 6.3.4.5). Catalysed by argininosuccinate synthase: argG (DESUT3_32470).
* N-(L-Arginino)succinate => Fumarate. N-(L-Arginino)succinate <=> Fumarate + L-Arginine (R01086, EC 4.3.2.1). Catalysed by argininosuccinate lyase: argH (DESUT3_32500).

The pathway described above: Alanine, aspartate and glutamate metabolism - Desulfuromonas versatilis
KEGG pathway dve00250
Class: Metabolism > Amino acid metabolism
